# Taurine and hypotaurine metabolism - Tyto alba (Barn owl)
KEGG pathway tala00430
Organism: Tyto alba (Barn owl) (Eukaryotes > Animals > Birds > Strigiformes)
The steps and any description are KEGG's general ones. This genome's genes are matched to them by orthology.
Class: Metabolism > Metabolism of other amino acids

[Reactions]
L-Cysteine => 3-Sulfino-L-alanine. L-Cysteine + Oxygen <=> 3-Sulfino-L-alanine (R00893, EC 1.13.11.20). Catalysed by cysteine dioxygenase: CDO1 (104356525).
L-Cysteate => Taurine. L-Cysteate <=> Taurine + CO2 (R01682, EC 4.1.1.15, 4.1.1.29). Catalysed by glutamate decarboxylase: GAD2 (104357802), GAD1 (104361663); sulfinoalanine decarboxylase / aspartate 1-decarboxylase: GADL1 (104358262).
Taurine => 5-L-Glutamyl-taurine. (5-L-Glutamyl)-peptide + Taurine <=> Peptide + 5-L-Glutamyl-taurine (R01687, EC 2.3.2.2). Catalysed by gamma-glutamyltranspeptidase / glutathione hydrolase: GGT7 (104360617); gamma-glutamyltranspeptidase / glutathione hydrolase / leukotriene-C4 hydrolase: GGT1 (104366144), GGT5 (104366145).
Taurine => Taurocholate. Choloyl-CoA + Taurine <=> CoA + Taurocholate (R03720, EC 2.3.1.65). Catalysed by bile acid-CoA:amino acid N-acyltransferase: 116961616.
3-Sulfino-L-alanine => Hypotaurine. 3-Sulfino-L-alanine <=> Hypotaurine + CO2 (R02466, EC 4.1.1.15, 4.1.1.29). Catalysed by glutamate decarboxylase: GAD2, GAD1; sulfinoalanine decarboxylase / aspartate 1-decarboxylase: GADL1.
Hypotaurine => Taurine. Hypotaurine + NADPH + H+ + Oxygen <=> Taurine + NADP+ + H2O (R12959, EC 1.8.1.-). Catalysed by dimethylaniline monooxygenase (N-oxide forming) / hypotaurine monooxygenase: FMO5 (104360567), 104360900, 104364873, 104365960, 116963092, 122154833.
Cysteamine => Hypotaurine. Cysteamine + Oxygen <=> Hypotaurine (R02467, EC 1.13.11.19). Catalysed by cysteamine dioxygenase: ADO (116964492).

[Compounds on the reference map, across all species]
Pyruvate; Acetyl-CoA; L-Glutamate; 2-Oxoglutarate; Acetate; L-Alanine; Acetaldehyde; Sulfite; L-Cysteine; Acetyl phosphate; Taurine; L-Cysteate; Hypotaurine; Sulfoacetaldehyde; 3-Sulfino-L-alanine; Cysteamine; Taurocyamine; N-Phosphotaurocyamine; Taurocholate; 2-Hydroxyethanesulfonate; 5-L-Glutamyl-taurine; Aminoacetaldehyde; Sulfoacetate; Sulfoacetyl-CoA

[Related pathways]
Cysteine and methionine metabolism; Glutathione metabolism; Pyruvate metabolism; Sulfur metabolism
